Organism: Dioscorea dumetorum
Source: MapMan bin assignment (PLAZA 5.0)

Genes assigned to this bin (3):
- DDU059G0336
- DDU256G0336
- DDU256G0376

MapMan bin: Multi-process regulation > phosphatidylinositol and inositol phosphate system > degradation > phosphatidylinositol phospholipase C (PI-PLC)
Identifier: 27.5.2.8
Parent bin: Multi-process regulation > phosphatidylinositol and inositol phosphate system > degradation
